L-lysine biosynthesis via DAP pathway in Colletotrichum nymphaeae SA-01

Class: Amino-acid biosynthesis. Proteins placed by automatic annotation (unreviewed entries).

Sub-pathway: (S)-tetrahydrodipicolinate from L-aspartate
Step 2 of 4: aspartate-semialdehyde dehydrogenase (EC 1.2.1.11). Genes: CNYM01_11326 (A0A135SPB5)
  L-aspartate 4-semialdehyde + phosphate + NADP(+) = 4-phospho-L-aspartate + NADPH + H(+) [RHEA:24284]
